Chloroalkane and chloroalkene degradation - Brevibacillus parabrevis
KEGG pathway bpab00625
Organism: Brevibacillus parabrevis (Prokaryotes > Bacteria > Bacilli > Brevibacillus)
The steps and any description are KEGG's general ones. This genome's genes are matched to them by orthology.
Class: Metabolism > Xenobiotics biodegradation and metabolism

[Reactions]
* Chloroacetaldehyde => Chloroacetic acid. Chloroacetaldehyde + NAD+ + H2O <=> Chloroacetic acid + NADH + H+ (R05286, EC 1.2.1.3). Catalysed by aldehyde dehydrogenase (NAD+): PSE45_14960.
* Chloroacetic acid => Glycolate. Chloroacetic acid + H2O <=> Glycolate + Hydrochloric acid (R05287, EC 3.8.1.2). Catalysed by 2-haloacid dehalogenase: PSE45_25700.
* trans-3-Chloro-2-propene-1-ol => trans-3-Chloroallyl aldehyde. trans-3-Chloro-2-propene-1-ol + NAD+ <=> trans-3-Chloroallyl aldehyde + NADH + H+ (R05233, EC 1.1.1.1). Catalysed by alcohol dehydrogenase: PSE45_14955; alcohol dehydrogenase, propanol-preferring: PSE45_14955, adhP (PSE45_22050).
* trans-3-Chloroallyl aldehyde => trans-3-Chloroacrylic acid. trans-3-Chloroallyl aldehyde + H2O <=> trans-3-Chloroacrylic acid + 2 H+ (R05237, EC 1.2.1.3). Catalysed by aldehyde dehydrogenase (NAD+): PSE45_14960.
* cis-3-Chloro-2-propene-1-ol => cis-3-Chloroallyl aldehyde. cis-3-Chloro-2-propene-1-ol + NAD+ <=> cis-3-Chloroallyl aldehyde + NADH + H+ (R05234, EC 1.1.1.1). Catalysed by alcohol dehydrogenase: PSE45_14955; alcohol dehydrogenase, propanol-preferring: PSE45_14955, adhP.
* cis-3-Chloroallyl aldehyde => cis-3-Chloroacrylic acid. cis-3-Chloroallyl aldehyde + H2O <=> cis-3-Chloroacrylic acid + 2 H+ (R05238, EC 1.2.1.3). Catalysed by aldehyde dehydrogenase (NAD+): PSE45_14960.
